One subsystem of EMBL GEMs Ornithinibacillus californiensis DSM 16628, a genome-scale metabolic model of Ornithinibacillus californiensis DSM 16628: 71 reactions and 2 genes.
The model file names no subsystems; reactions are grouped by the subsystem or pathway that their identifiers have in BiGG, VMH, KEGG or MetaCyc, so a group may be only a fragment of its pathway.

1. 23cAMP transport via diffusion (extracellular to periplasm)
   2',3'-Cyclic AMP [extracellular space] ⇌ 2',3'-Cyclic AMP [periplasm]

2. 23cCMP transport via diffusion (extracellular to periplasm)
   2',3'-Cyclic CMP [extracellular space] ⇌ 2',3'-Cyclic CMP [periplasm]

3. 23cGMP transport via diffusion (extracellular to periplasm)
   2',3'-Cyclic GMP [extracellular space] ⇌ 2',3'-Cyclic GMP [periplasm]

4. 23cUMP transport via diffusion (extracellular to periplasm)
   2',3'-Cyclic UMP [extracellular space] ⇌ 2',3'-Cyclic UMP [periplasm]

5. LalaDgluMdapDala (pentapeptide) transport via diffusion (extracellular to periplasm)
   L-alanine-D-glutamate-meso-2,6-diaminoheptanedioate-D-alanine [extracellular space] ⇌ L-alanine-D-glutamate-meso-2,6-diaminoheptanedioate-D-alanine [periplasm]

6. Acetoacetate transport via diffusion (extracellular to periplasm)
   Acetoacetate [extracellular space] ⇌ Acetoacetate [periplasm]

7. Acetate transport via diffusion (extracellular to periplasm)
   Acetate [extracellular space] ⇌ Acetate [periplasm]
   Genes: WP_047984476.1

8. GlcNAc-anhMurNAc transport via diffusion (extracellular to periplasm)
   N-Acetyl-D-glucosamine(anhydrous)N-Acetylmuramic acid [extracellular space] ⇌ N-Acetyl-D-glucosamine(anhydrous)N-Acetylmuramic acid [periplasm]

9. L-arabinose transport via diffusion (extracellular to periplasm)
   L-Arabinose [extracellular space] ⇌ L-Arabinose [periplasm]

10. L-arginine transport via diffusion (extracellular to periplasm)
   L-Arginine [extracellular space] ⇌ L-Arginine [periplasm]

11. L-aspartate transport via diffusion (extracellular to periplasm)
   L-Aspartate [extracellular space] ⇌ L-Aspartate [periplasm]

12. Butyrate transport via diffusion (extracellular to periplasm)
   Butyrate (n-C4:0) [extracellular space] ⇌ Butyrate (n-C4:0) [periplasm]
   Genes: WP_047984476.1

13. Calcium (Ca+2) transport via diffusion (extracellular to periplasm), EC 3.6.3.8
   Calcium [extracellular space] ⇌ Calcium [periplasm]
   Genes: WP_047984476.1

14. Cadmium (Cd+2) transport via diffusion (extracellular to periplasm)
   Cadmium [extracellular space] ⇌ Cadmium [periplasm]
   Genes: WP_047984476.1

15. L-Cysteinylglycine transport via diffusion (extracellular to periplasm)
   Cys-Gly [extracellular space] ⇌ Cys-Gly [periplasm]

16. Citrate transport via diffusion (extracellular to periplasm)
   Citrate [extracellular space] ⇌ Citrate [periplasm]

17. Chloride (Cl-1) transport via diffusion (extracellular to periplasm)
   Chloride [extracellular space] ⇌ Chloride [periplasm]
   Genes: WP_047984476.1

18. CO2 transport via diffusion (extracellular to periplasm)
   CO2 [extracellular space] ⇌ CO2 [periplasm]
   Genes: WP_047984476.1

19. Cobalt (Co+2) transport via diffusion (extracellular to periplasm)
   Co2+ [extracellular space] ⇌ Co2+ [periplasm]
   Genes: WP_047984476.1

20. L-carnitine transport via diffusion (extracellular to periplasm)
   L-Carnitine [extracellular space] ⇌ L-Carnitine [periplasm]

21. Copper (Cu+2) transport via diffusion (extracellular to periplasm)
   Cu2+ [extracellular space] ⇌ Cu2+ [periplasm]
   Genes: WP_047984476.1

22. Copper (Cu+1) transport via diffusion (extracellular to periplasm)
   Cu+ [extracellular space] ⇌ Cu+ [periplasm]
   Genes: WP_047984476.1

23. D-Alanine transport via diffusion (extracellular to periplasm)
   D-Alanine [extracellular space] ⇌ D-Alanine [periplasm]

24. DAMP transport via diffusion (extracellular to periplasm)
   DAMP [extracellular space] ⇌ DAMP [periplasm]

25. Decanoate transport via diffusion (extracellular to periplasm)
   Decanoate (n-C10:0) [extracellular space] ⇌ Decanoate (n-C10:0) [periplasm]

26. DCMP transport via diffusion (extracellular to periplasm)
   DCMP [extracellular space] ⇌ DCMP [periplasm]

27. Ethanol transport via diffusion (extracellular to periplasm)
   Ethanol [extracellular space] ⇌ Ethanol [periplasm]
   Genes: WP_047984476.1

28. Iron (II) transport via diffusion (extracellular to periplasm)
   Fe2+ [extracellular space] ⇌ Fe2+ [periplasm]
   Genes: WP_047984476.1

29. Iron (III) transport via diffusion (extracellular to periplasm)
   Fe3+ [extracellular space] ⇌ Fe3+ [periplasm]
   Genes: WP_047984476.1

30. Formate transport via diffusion (extracellular to periplasm)
   Formate [extracellular space] ⇌ Formate [periplasm]
   Genes: WP_047984476.1

31. Glucose transport via diffusion (extracellular to periplasm)
   D-Glucose [extracellular space] ⇌ D-Glucose [periplasm]

32. D-glucuronat transport via diffusion (extracellular to periplasm)
   D-Glucuronate [extracellular space] ⇌ D-Glucuronate [periplasm]
   Genes: WP_047984476.1

33. Glycerol transport via diffusion (extracellular to periplasm)
   Glycerol [extracellular space] ⇌ Glycerol [periplasm]
   Genes: WP_047984476.1

34. Guanosine transport via diffusion (extracellular to periplasm)
   Guanosine [extracellular space] ⇌ Guanosine [periplasm]

35. H2O transport via diffusion (extracellular to periplasm)
   H2O [extracellular space] ⇌ H2O [periplasm]
   Genes: WP_047984476.1 or WP_047985998.1 (can also be spontaneous)

36. Hydrogen transport via diffusion (extracellular to periplasm)
   H2 [extracellular space] ⇌ H2 [periplasm]
   Genes: WP_047984476.1

37. L-histidine transport via diffusion (extracellular to periplasm)
   L-Histidine [extracellular space] ⇌ L-Histidine [periplasm]

38. Proton transport via diffusion (extracellular to periplasm)
   H+ [extracellular space] ⇌ H+ [periplasm]
   Genes: WP_047984476.1

39. Hypoxanthine transport via diffusion (extracellular to periplasm)
   Hypoxanthine [extracellular space] ⇌ Hypoxanthine [periplasm]
   Genes: WP_047984476.1

40. L-isoleucine transport via diffusion (extracellular to periplasm)
   L-Isoleucine [extracellular space] ⇌ L-Isoleucine [periplasm]
   Genes: WP_047984476.1

41. Potassium transport via diffusion (extracellular to periplasm)
   Potassium [extracellular space] ⇌ Potassium [periplasm]
   Genes: WP_047984476.1

42. L-alanyl-L-glutamate transport via diffusion (extracellular to periplasm)
   L-alanine-L-glutamate [extracellular space] ⇌ L-alanine-L-glutamate [periplasm]

43. L-leucine transport via diffusion (extracellular to periplasm)
   L-Leucine [extracellular space] ⇌ L-Leucine [periplasm]
   Genes: WP_047984476.1

44. L-lysine transport via diffusion (extracellular to periplasm)
   L-Lysine [extracellular space] ⇌ L-Lysine [periplasm]
   Genes: WP_047984476.1

45. Melibiose transport via diffusion (extracellular to periplasm)
   Melibiose [extracellular space] ⇌ Melibiose [periplasm]

46. Methanol transport via diffusion (extracellular to periplasm)
   Methanol [extracellular space] ⇌ Methanol [periplasm]
   Genes: WP_047984476.1

47. Magnesium (Mg+2) transport via diffusion (extracellular to periplasm)
   Magnesium [extracellular space] ⇌ Magnesium [periplasm]
   Genes: WP_047984476.1

48. Manganese (Mn+2) transport via diffusion (extracellular to periplasm)
   Mn2+ [extracellular space] ⇌ Mn2+ [periplasm]
   Genes: WP_047984476.1

49. Molybdate transport via diffusion (extracellular to periplasm)
   Molybdate [extracellular space] ⇌ Molybdate [periplasm]
   Genes: WP_047984476.1

50. Sodium transport via diffusion (extracellular to periplasm)
   Sodium [extracellular space] ⇌ Sodium [periplasm]
   Genes: WP_047984476.1

51. Ammonia transport via diffusion (extracellular to periplasm)
   Ammonium [extracellular space] ⇌ Ammonium [periplasm]
   Genes: WP_047984476.1 (can also be spontaneous)

52. Nickel transport via diffusion (extracellular to periplasm)
   Nickel [extracellular space] ⇌ Nickel [periplasm]
   Genes: WP_047984476.1

53. Nitrite transport via diffusion (extracellular to periplasm)
   Nitrite [extracellular space] ⇌ Nitrite [periplasm]
   Genes: WP_047984476.1

54. Nitrate transport via diffusion (extracellular to periplasm)
   Nitrate [extracellular space] ⇌ Nitrate [periplasm]
   Genes: WP_047984476.1

55. Octanoate transport via diffusion (extracellular to periplasm)
   Octanoate (n-C8:0) [extracellular space] ⇌ Octanoate (n-C8:0) [periplasm]

56. Phosphate transport via diffusion (extracellular to periplasm)
   Phosphate [extracellular space] ⇌ Phosphate [periplasm]
   Genes: WP_047984476.1

57. Pantothenate transport via diffusion (extracellular to periplasm)
   (R)-Pantothenate [extracellular space] ⇌ (R)-Pantothenate [periplasm]

58. Propionate transport via diffusion
   Propionate (n-C3:0) [extracellular space] ⇌ Propionate (n-C3:0) [periplasm]
   Genes: WP_047984476.1

59. 3-phenylpropionate transport via diffusion (extracellular to periplasm)
   Phenylpropanoate [extracellular space] ⇌ Phenylpropanoate [periplasm]

60. L-Prolinylglycine transport via diffusion (extracellular to periplasm)
   L-Prolinylglycine [extracellular space] ⇌ L-Prolinylglycine [periplasm]

61. Putrescine transport via diffusion (extracellular to periplasm)
   Putrescine [extracellular space] ⇌ Putrescine [periplasm]

62. Pyruvate transport via diffusion (extracellular to periplasm)
   Pyruvate [extracellular space] ⇌ Pyruvate [periplasm]
   Genes: WP_047984476.1

63. Sulfate transport via diffusion (extracellular to periplasm)
   Sulfate [extracellular space] ⇌ Sulfate [periplasm]
   Genes: WP_047984476.1

64. Spermidine transport via diffusion (extracellular to periplasm)
   Spermidine [extracellular space] ⇌ Spermidine [periplasm]

65. Succinate transport via diffusion (extracellular to periplasm)
   Succinate [extracellular space] ⇌ Succinate [periplasm]

66. Sucrose transport transport via diffusion (extracellular to periplasm)
   Sucrose [extracellular space] ⇌ Sucrose [periplasm]

67. Sucrose transport via permease
   Sucrose [periplasm] → Sucrose [cytosol]

68. UMP transport via diffusion (extracellular to periplasm)
   UMP [extracellular space] ⇌ UMP [periplasm]

69. Uracil transport via diffusion (extracellular to periplasm)
   Uracil [extracellular space] ⇌ Uracil [periplasm]

70. L-valine transport via diffusion (extracellular to periplasm)
   L-Valine [extracellular space] ⇌ L-Valine [periplasm]
   Genes: WP_047984476.1

71. Zinc (Zn+2) transport via diffusion (extracellular to periplasm)
   Zinc [extracellular space] ⇌ Zinc [periplasm]
   Genes: WP_047984476.1

Subsystem: Transport, Outer Membrane Porin